EMBL GEMs Endozoicomonas atrinae WP70: NAD Metabolism
Organism: Endozoicomonas atrinae WP70
4 reactions and 2 genes.
The model file names no subsystems; reactions are grouped by the subsystem or pathway that their identifiers have in BiGG, VMH, KEGG or MetaCyc, so a group may be only a fragment of its pathway.

reaction | equation | compartment | EC | gene rule | PMID
Nicotinate-mononucleotide adenylyltransferase | ATP + Deamino-NAD+ + L-Glutamine + H2O => AMP + L-Glutamate + H+ + NAD+ + Diphosphate | cytosol | 6.3.5.1 | WP_066017902.1 | -
Nicotinamide ribonucleotide phosphohydrolase | H2O + NMN => Phosphate + N Ribosylnicotinamide C11H15N2O5 | cytosol | 3.1.3.5 | WP_066013624.1 | -
Nucleotide phosphatase | H+ + Nicotinate + Alpha-D-Ribose 1-phosphate => Phosphate + Nicotinate D-ribonucleoside | cytosol | 2.4.2.1 | - | -
Nicotinate D-ribonucleotide synthase (ATP) | ATP + Nicotinate D-ribonucleoside => ADP + H+ + Nicotinate D-ribonucleotide | cytosol | 2.7.1.173 | WP_066013624.1 | -